Carbohydrate metabolism > ribose metabolism
Marchantia polymorpha, MapMan bin assignment (MapMan store resource 538)

Identifier: 3.8
Parent bin: Carbohydrate metabolism
Child terms with annotated genes: Carbohydrate metabolism > ribose metabolism > ribokinase (1)

Carbohydrate metabolism > ribose metabolism > ribokinase (1):
mapoly0014s0091
